XMP biosynthesis via de novo pathway in Pacificispira spongiicola

Class: Purine metabolism. Proteins placed by automatic annotation (unreviewed entries).

Sub-pathway: XMP from IMP
Step 1 of 1: IMP dehydrogenase (EC 1.1.1.205). Genes: guaB (HH303_16640, A0A7Y0E2N9)
  IMP + NAD(+) + H2O = XMP + NADH + H(+) [RHEA:11708]
